Pathway: Secondary bile acid biosynthesis - Paracoccus saliphilus
KEGG pathway psap00121
Organism: Paracoccus saliphilus (Prokaryotes > Bacteria > Alphaproteobacteria > Paracoccus)
The steps and any description are KEGG's general ones. This genome's genes are matched to them by orthology.
Class: Metabolism > Lipid metabolism

[Genes]
JHX88_07695: SDR family oxidoreductase [K00076; EC 1.1.1.159]
